Methylglyoxal degradation in Neisseria canis

Class: Secondary metabolite metabolism. Proteins placed by automatic annotation (unreviewed entries).

Sub-pathway: (R)-lactate from methylglyoxal
Step 1 of 2: lactoylglutathione lyase (EC 4.4.1.5). Genes: gloA (NCTC10296_01018, A0A1X3CX94)
  (R)-S-lactoylglutathione = methylglyoxal + glutathione [RHEA:19069]
Step 2 of 2: hydroxyacylglutathione hydrolase (EC 3.1.2.6). Genes: golB (NCTC10296_01847, A0A1X3CZR8)
  an S-(2-hydroxyacyl)glutathione + H2O = a 2-hydroxy carboxylate + glutathione + H(+) [RHEA:21864]
